Organism: Alistipes shahii WAL 8301. Proteins placed by automatic annotation (unreviewed entries).

Member: apolipoprotein N-acyltransferase (EC 2.3.1.269). Genes: lnt (AL1_14710, D4ILU3)
  N-terminal S-1,2-diacyl-sn-glyceryl-L-cysteinyl-[lipoprotein] + a glycerophospholipid = N-acyl-S-1,2-diacyl-sn-glyceryl-L-cysteinyl-[lipoprotein] + a 2-acyl-sn-glycero-3-phospholipid + H(+) [RHEA:48228]

Pathway: lipoprotein biosynthesis (N-acyl transfer) (protein modification) in Alistipes shahii WAL 8301.
